L-histidine biosynthesis in Nonomuraea wenchangensis

Class: Amino-acid biosynthesis. Proteins placed by automatic annotation (unreviewed entries).

Sub-pathway: L-histidine from 5-phospho-alpha-D-ribose 1-diphosphate
Step 1 of 9: ATP phosphoribosyltransferase (EC 2.4.2.17). Genes: hisG (SAMN05421811_11090, A0A1I0KWN6)
  1-(5-phospho-beta-D-ribosyl)-ATP + diphosphate = 5-phospho-alpha-D-ribose 1-diphosphate + ATP [RHEA:18473]
Step 2 of 9: phosphoribosyl-ATP diphosphatase (EC 3.6.1.31). Genes: hisE (SAMN05421811_11089, A0A1I0KWA8)
  1-(5-phospho-beta-D-ribosyl)-ATP + H2O = 1-(5-phospho-beta-D-ribosyl)-5'-AMP + diphosphate + H(+) [RHEA:22828]
Step 3 of 9: phosphoribosyl-AMP cyclohydrolase (EC 3.5.4.19); phosphoribosyl-ATP diphosphatase (EC 3.6.1.31). Genes: hisI (SAMN05421811_101352, A0A1H9ZDP9)
  1-(5-phospho-beta-D-ribosyl)-5'-AMP + H2O = 1-(5-phospho-beta-D-ribosyl)-5-[(5-phospho-beta-D-ribosylamino)methylideneamino]imidazole-4-carboxamide [RHEA:20049]
  1-(5-phospho-beta-D-ribosyl)-ATP + H2O = 1-(5-phospho-beta-D-ribosyl)-5'-AMP + diphosphate + H(+) [RHEA:22828]
Step 4 of 9: 1-(5-phosphoribosyl)-5-[(5-phosphoribosylamino)methylideneamino]imidazole-4-carboxamide isomerase (EC 5.3.1.16). Genes: hisA (SAMN05421811_101362, A0A1H9ZDE5)
  1-(5-phospho-beta-D-ribosyl)-5-[(5-phospho-beta-D-ribosylamino)methylideneamino]imidazole-4-carboxamide = 5-[(5-phospho-1-deoxy-D-ribulos-1-ylimino)methylamino]-1-(5-phospho-beta-D-ribosyl)imidazole-4-carboxamide [RHEA:15469]
Step 5 of 9: imidazole glycerol-phosphate synthase (EC 4.3.2.10). Genes: hisF (SAMN05421811_101360, A0A1H9ZDR2)
  5-[(5-phospho-1-deoxy-D-ribulos-1-ylimino)methylamino]-1-(5-phospho-beta-D-ribosyl)imidazole-4-carboxamide + L-glutamine = D-erythro-1-(imidazol-4-yl)glycerol 3-phosphate + 5-amino-1-(5-phospho-beta-D-ribosyl)imidazole-4-carboxamide + L-glutamate + H(+) [RHEA:24793]
Step 5 of 9: imidazole glycerol-phosphate synthase (EC 4.3.2.10); glutaminase (EC 3.5.1.2). Genes: hisH (SAMN05421811_101364, A0A1H9ZDM3)
  5-[(5-phospho-1-deoxy-D-ribulos-1-ylimino)methylamino]-1-(5-phospho-beta-D-ribosyl)imidazole-4-carboxamide + L-glutamine = D-erythro-1-(imidazol-4-yl)glycerol 3-phosphate + 5-amino-1-(5-phospho-beta-D-ribosyl)imidazole-4-carboxamide + L-glutamate + H(+) [RHEA:24793]
  L-glutamine + H2O = L-glutamate + NH4(+) [RHEA:15889]
Step 6 of 9: imidazoleglycerol-phosphate dehydratase (EC 4.2.1.19). Genes: hisB (SAMN05421811_101366, A0A1H9ZDI6)
  D-erythro-1-(imidazol-4-yl)glycerol 3-phosphate = 3-(imidazol-4-yl)-2-oxopropyl phosphate + H2O [RHEA:11040]
Step 7 of 9: histidinol-phosphate transaminase (EC 2.6.1.9). Genes: hisC (SAMN05421811_101367, A0A1H9ZFW2)
  L-histidinol phosphate + 2-oxoglutarate = 3-(imidazol-4-yl)-2-oxopropyl phosphate + L-glutamate [RHEA:23744]
Step 8 of 9: histidinol-phosphatase (EC 3.1.3.15). Genes: SAMN05421811_102784 (A0A1I0DLX5)
  L-histidinol phosphate + H2O = L-histidinol + phosphate [RHEA:14465]
Step 9 of 9: histidinol dehydrogenase (EC 1.1.1.23). Genes: hisD (SAMN05421811_101368, A0A1H9ZFD4)
  L-histidinol + 2 NAD(+) + H2O = L-histidine + 2 NADH + 3 H(+) [RHEA:20641]
